Pathway: Bacterial secretion system - Methyloprofundus sp. INp10_methR40d
KEGG pathway mein03070
Organism: Methyloprofundus sp. INp10_methR40d (Prokaryotes > Bacteria > other Gammaproteobacteria > Methyloprofundus)
The steps and any description are KEGG's general ones. This genome's genes are matched to them by orthology.
Class: Environmental Information Processing > Membrane transport

Gram-negative bacteria secrete a wide range of proteins whose functions include biogenesis of organelles, such as pilli and flagella, nutrient acquisition, virulence, and efflux of drugs and other toxins. Six distinct secretion systems have been shown to mediate protein export through the inner and outer membranes of Gram-negative bacteria. These pathways are highly conserved throughout the Gram-negative bacterial species. In Gram-positive bacteria, secreted proteins are commonly translocated across the single membrane by the Sec pathway or the two-arginine (Tat) pathway.

Genes:
  methR_P1585: outer membrane protein [K12340]
  methR_PLP0012: outer membrane protein [K12340]
  methR_P1711: general secretion pathway protein D [K02453]
  methR_P0079: general secretion pathway protein D [K02453]
  methR_P1956: general secretion pathway protein C [K02452]
  methR_P1709: general secretion pathway protein F [K02455]
  methR_P0070: general secretion pathway protein F [K02455]
  methR_P1708: general secretion pathway protein G [K02456]
  methR_P0071: general secretion pathway protein G [K02456]
  methR_P1949: general secretion pathway protein H [K02457]
  methR_P0072: general secretion pathway protein H [K02457]
  methR_P1950: general secretion pathway protein I [K02458]
  methR_P0073: general secretion pathway protein I [K02458]
  methR_P1951: general secretion pathway protein J [K02459]
  methR_P0074: general secretion pathway protein J [K02459]
  methR_P1952: general secretion pathway protein K [K02460]
  methR_P0075: general secretion pathway protein K [K02460]
  methR_P1953: general secretion pathway protein L [K02461]
  methR_P0076: general secretion pathway protein L [K02461]
  methR_P1954: general secretion pathway protein M [K02462]
  methR_P0077: general secretion pathway protein M [K02462]
  methR_P1710: general secretion pathway protein E [K02454; EC 7.4.2.8]
  methR_P0069: general secretion pathway protein E [K02454; EC 7.4.2.8]
  methR_P0270: type IV pilus assembly protein PilB [K02454; EC 7.4.2.8]
  methR_P0340: preprotein translocase subunit SecD [K03072]
  methR_P0341: preprotein translocase subunit SecF [K03074]
  methR_P3499: preprotein translocase subunit SecE [K03073]
  methR_P0473: preprotein translocase subunit SecG [K03075]
  methR_P3466: preprotein translocase subunit SecY [K03076]
  methR_P0339: preprotein translocase subunit YajC [K03210]
  methR_P3411: YidC/Oxa1 family membrane protein insertase [K03217]
  methR_P0114: preprotein translocase subunit SecA [K03070; EC 7.4.2.8]
  methR_P0677: fused signal recognition particle receptor [K03110]
  methR_P3407: preprotein translocase subunit SecB [K03071]
  methR_P0431: signal recognition particle subunit SRP54 [K03106; EC 3.6.5.4]
  methR_P3365: sec-independent protein translocase protein TatA [K03116]
  methR_P3364: hypothetical protein [K03117]
  methR_P3363: sec-independent protein translocase protein TatC [K03118]
  methR_P3562: type VI secretion system secreted protein VgrG [K11904]
  methR_P3569: type VI secretion system secreted protein Hcp [K11903]
  methR_P3578: type VI secretion system protein VasD [K11906]
  methR_P3575: type VI secretion system protein ImpL [K11891]
  methR_P3576: type VI secretion system protein ImpK [K11892]
  methR_P3564: type VI secretion system protein VasG [K11907]
  methR_P3579: type VI secretion system protein [K11913]
